Aeromonas_bestiarum_S6_bc6_testmultiplegenomes (TheMEMOLab/SalmonMicrobialGenomeAtlas_SMGA): Methane metabolism
Organism: Aeromonas bestiarum
7 reactions and 7 genes.
The model file names no subsystems; reactions are grouped by the subsystem or pathway that their identifiers have in BiGG, VMH, KEGG or MetaCyc, so a group may be only a fragment of its pathway.

1. Hydrogen Coenzyme F420 oxidoreductase (R_rxn06299), EC 1.12.98.1
   Hydrogen + coF240 <-> coF240h  (cytosol)
   Genes: Aeromonas_bestiarum_S6_bc6__testmultiplegenomes.RAST.CDS.397

2. S Formylglutathione hydrolase (R_rxn00377), EC 3.1.2.12
   H2O + S-Formylglutathione <-> H+ + Reduced glutathione + Formate  (cytosol)
   Genes: Aeromonas_bestiarum_S6_bc6__testmultiplegenomes.RAST.CDS.3777

3. S hydroxymethylglutathione synthase (R_rxn04791), EC 4.4.1.22
   Reduced glutathione + Formaldehyde <-> Hydroxymethylglutathione  (cytosol)
   Genes: unknown gene

4. S hydroxymethylglutathione dehydrogenase (R_rxn04792), EC 1.-.-.-, 1.1.1.284
   NAD+ + Hydroxymethylglutathione <-> H+ + NADH + S-Formylglutathione  (cytosol)
   Genes: Aeromonas_bestiarum_S6_bc6__testmultiplegenomes.RAST.CDS.3778

5. ATP D fructose 6 phosphate 1 phosphotransferase (R_rxn00545), EC 2.7.1.11
   ATP + D-Fructose 6-phosphate -> H+ + ADP + D-Fructose 1,6-bisphosphate  (cytosol)
   Genes: Aeromonas_bestiarum_S6_bc6__testmultiplegenomes.RAST.CDS.1380

6. D Fructose 1 6 bisphosphate 1 phosphohydrolase (R_rxn00549), EC 3.1.3.11
   H2O + D-Fructose 1,6-bisphosphate -> Phosphate + D-Fructose 6-phosphate  (cytosol)
   Genes: Aeromonas_bestiarum_S6_bc6__testmultiplegenomes.RAST.CDS.995 or Aeromonas_bestiarum_S6_bc6__testmultiplegenomes.RAST.CDS.4037

7. D fructose 1 6 bisphosphate D glyceraldehyde 3 phosphate lyase glycerone phosphate forming (R_rxn00786), EC 4.1.2.13
   D-Fructose 1,6-bisphosphate <-> Dihydroxyacetone phosphate + Glyceraldehyde 3-phosphate  (cytosol)
   Genes: Aeromonas_bestiarum_S6_bc6__testmultiplegenomes.RAST.CDS.2839